Organism: Streptomyces lonarensis. Proteins placed by automatic annotation (unreviewed entries).

Member: 3-hydroxyacyl-CoA dehydrogenase (EC 1.1.1.35). Genes: HCN56_14960 (A0A7X6D2J7), HCN56_13960 (A0A7X6HZH6)
  a (3S)-3-hydroxyacyl-CoA + NAD(+) = a 3-oxoacyl-CoA + NADH + H(+) [RHEA:22432]

Pathway: fatty acid beta-oxidation (lipid metabolism) in Streptomyces lonarensis.
